# Gfpt1
Organism: Rattus norvegicus (translated from human by orthology)
Evidence: text mining, prediction, high-throughput screens or automatic expansion of pathway diagrams; not curated as such by hand
Identifier: A0A0G2KB56

Text-mined or predicted regulation:
Cdk2 acts on Gfpt1 [NetworKIN; PMID 17570479]
D4A5V8 acts on Gfpt1 [NetworKIN; PMID 17570479]
Gsk3b acts on Gfpt1 [NetworKIN; PMID 17570479]
Prkcb (Protein kinase C beta type) acts on Gfpt1 [NetworKIN; PMID 17570479]
Transcription factors without a cited paper, each regulates transcription of Gfpt1: A0A8I5ZMQ8, E2f4, Egr1, Ets1, Fos, Gata2, Hnf4a, Mitf, Tfap2c [PAZAR, DoRothEA confidence D]; A0A8I5ZPH2 [ReMap, DoRothEA confidence D]